Organism: Tetranychus urticae. Proteins placed by automatic annotation (unreviewed entries).

Member: deoxyhypusine monooxygenase (EC 1.14.99.29). Genes: 107359333 (T1JYZ3)
  [eIF5A protein]-deoxyhypusine + AH2 + O2 = [eIF5A protein]-hypusine + A + H2O [RHEA:14101]

Pathway: eIF5A hypusination (protein modification) in Tetranychus urticae.
